Pathway: Carotenoid biosynthesis - Corynebacterium kutscheri
KEGG pathway cku00906
Organism: Corynebacterium kutscheri (Prokaryotes > Bacteria > Actinomycetota > Corynebacterium)
Genes are placed on KEGG's reference pathway by orthology. The organism may not use every step.
Class: Metabolism > Metabolism of terpenoids and polyketides

[Reactions]
  Geranylgeranyl diphosphate => Prephytoene diphosphate. 2 Geranylgeranyl diphosphate <=> Diphosphate + Prephytoene diphosphate (R02065, EC 2.5.1.32). Catalysed by 15-cis-phytoene synthase: UL82_01435.
  Prephytoene diphosphate => 15-cis-Phytoene. Prephytoene diphosphate <=> Diphosphate + 15-cis-Phytoene (R04218, EC 2.5.1.32). Catalysed by 15-cis-phytoene synthase: UL82_01435.
  Prephytoene diphosphate => 15-cis-Phytoene. Prephytoene diphosphate <=> all-trans-Phytoene + Diphosphate (R07270, EC 2.5.1.32). Catalysed by 15-cis-phytoene synthase: UL82_01435.
